Taurine biosynthesis in Climacteris rufus

Class: Organosulfur biosynthesis. Proteins placed by automatic annotation (unreviewed entries).

Sub-pathway: hypotaurine from L-cysteine
Step 1 of 2: cysteine dioxygenase (EC 1.13.11.20). Genes: Cdo1 (CLIRUF_R04174, A0A7K6QK05)
  L-cysteine + O2 = 3-sulfino-L-alanine + H(+) [RHEA:20441]
